Gut microbiome atlas model msp_0358: Selenocompound metabolism
Organism: unclassified Anaerobutyricum (metagenomic species pangenome msp_0358)
6 reactions.
The model file names no subsystems; reactions are grouped by the subsystem or pathway that their identifiers have in BiGG, VMH, KEGG or MetaCyc, so a group may be only a fragment of its pathway.

1. Selenomethionine methanethiol-lyase (deaminating), EC 4.4.1.11
   H2O + Selenomethionine <-> NH3 + 2-Oxobutyrate + Methaneselenol  (cytosol)

2. ATP:sulfate adenylyltransferase, EC 2.7.7.4
   ATP + Selenate <-> PPi + Adenylylselenate  (cytosol)

3. O-Succinyl-L-homoserine succinate-lyase (adding cysteine), EC 2.5.1.48
   Selenocysteine + O-Succinylhomoserine <-> Succinate + H+ + Selenocystathionine  (cytosol)

4. Selenocystathionine L-homocysteine-lyase (deaminating), EC 4.4.1.8
   H2O + Selenocystathionine -> NH3 + Pyruvate + Selenohomocysteine  (cytosol)

5. O-Phosphorylhomoserine succinate-lyase (adding cysteine), EC 2.5.1.48
   Selenocysteine + O-Phosphorylhomoserine <-> Phosphate + H+ + Selenocystathionine  (cytosol)

6. Hydrogen selenide:NADP+ oxidoreductase, EC 1.8.1.-
   3 NADPH + 3 H+ + Selenite -> 3 H2O + 3 NADP + Selenide  (cytosol)